EMBL GEMs Halomonas cupida DSM 4740: Cell Envelope Biosynthesis
Organism: Halomonas cupida DSM 4740
113 reactions and 52 genes.
The model file names no subsystems; reactions are grouped by the subsystem or pathway that their identifiers have in BiGG, VMH, KEGG or MetaCyc, so a group may be only a fragment of its pathway.

1. 3-oxoacyl-[acyl-carrier-protein] reductase (n-C4:0), EC 1.1.1.100
   Acetoacetyl-ACP + H+ + NADPH <-> (3R)-3-Hydroxyacyl-[acyl-carrier protein] + NADP+  (cytosol)
   Genes: WP_073433297.1 or WP_073434523.1 or WP_073435060.1 or WP_073436393.1 or WP_073436960.1

2. 3-hydroxyacyl-[acyl-carrier-protein] dehydratase (n-C4:0), EC 4.2.1.58
   (3R)-3-Hydroxyacyl-[acyl-carrier protein] -> But-2-enoyl-[acyl-carrier protein] + H2O  (cytosol)
   Genes: WP_073436403.1 or WP_073437050.1

3. Enoyl-[acyl-carrier-protein] reductase (NADH) (n-C4:0), EC 2.3.1.-
   But-2-enoyl-[acyl-carrier protein] + H+ + NADH -> Butyryl-ACP (n-C4:0ACP) + NAD+  (cytosol)
   Genes: WP_073435573.1

4. 3-oxoacyl-[acyl-carrier-protein] synthase (n-C6:0), EC 2.3.1.86
   Butyryl-ACP (n-C4:0ACP) + H+ + Malonyl-[acyl-carrier protein] -> 3-Oxohexanoyl-[acyl-carrier protein] + Acyl carrier protein + CO2  (cytosol)
   Genes: WP_073433211.1 or WP_073433298.1 or WP_073436303.1 or WP_073436402.1 or WP_073436458.1

5. 3-oxoacyl-[acyl-carrier-protein] reductase (n-C6:0), EC 2.3.1.86
   3-Oxohexanoyl-[acyl-carrier protein] + H+ + NADPH <-> (R)-3-Hydroxyhexanoyl-[acyl-carrier protein] + NADP+  (cytosol)
   Genes: WP_073433297.1 or WP_073434523.1 or WP_073435060.1 or WP_073436393.1 or WP_073436960.1

6. 3-hydroxyacyl-[acyl-carrier-protein] dehydratase (n-C6:0), EC 4.2.1.59
   (R)-3-Hydroxyhexanoyl-[acyl-carrier protein] -> H2O + Trans-Hex-2-enoyl-[acyl-carrier protein]  (cytosol)
   Genes: WP_073436403.1 or WP_073437050.1

7. Enoyl-[acyl-carrier-protein] reductase (NADH) (n-C6:0), EC 2.3.1.-
   H+ + NADH + Trans-Hex-2-enoyl-[acyl-carrier protein] -> Hexanoyl-ACP (n-C6:0ACP) + NAD+  (cytosol)
   Genes: WP_073435573.1

8. 3-oxoacyl-[acyl-carrier-protein] synthase (n-C8:0), EC 2.3.1.86
   H+ + Hexanoyl-ACP (n-C6:0ACP) + Malonyl-[acyl-carrier protein] -> 3-Oxooctanoyl-[acyl-carrier protein] + Acyl carrier protein + CO2  (cytosol)
   Genes: WP_073433211.1 or WP_073433298.1 or WP_073436303.1 or WP_073436402.1 or WP_073436458.1

9. 3-oxoacyl-[acyl-carrier-protein] reductase (n-C8:0), EC 2.3.1.86
   3-Oxooctanoyl-[acyl-carrier protein] + H+ + NADPH <-> (R)-3-Hydroxyoctanoyl-[acyl-carrier protein] + NADP+  (cytosol)
   Genes: WP_073433297.1 or WP_073434523.1 or WP_073435060.1 or WP_073436393.1 or WP_073436960.1

10. 3-hydroxyacyl-[acyl-carrier-protein] dehydratase (n-C8:0), EC 4.2.1.59
   (R)-3-Hydroxyoctanoyl-[acyl-carrier protein] -> H2O + Trans-Oct-2-enoyl-[acyl-carrier protein]  (cytosol)
   Genes: WP_073436403.1 or WP_073437050.1

11. Enoyl-[acyl-carrier-protein] reductase (NADH) (n-C8:0), EC 2.3.1.-
   H+ + NADH + Trans-Oct-2-enoyl-[acyl-carrier protein] -> NAD+ + Octanoyl-ACP (n-C8:0ACP)  (cytosol)
   Genes: WP_073435573.1

12. 3-oxoacyl-[acyl-carrier-protein] synthase (n-C10:0), EC 2.3.1.86
   H+ + Malonyl-[acyl-carrier protein] + Octanoyl-ACP (n-C8:0ACP) -> 3-Oxodecanoyl-[acyl-carrier protein] + Acyl carrier protein + CO2  (cytosol)
   Genes: WP_073433211.1 or WP_073433298.1 or WP_073436303.1 or WP_073436402.1 or WP_073436458.1

13. 3-oxoacyl-[acyl-carrier-protein] reductase (n-C10:0), EC 2.3.1.86
   3-Oxodecanoyl-[acyl-carrier protein] + H+ + NADPH <-> (R)-3-Hydroxydecanoyl-[acyl-carrier protein] + NADP+  (cytosol)
   Genes: WP_073433297.1 or WP_073434523.1 or WP_073435060.1 or WP_073436393.1 or WP_073436960.1

14. 3-hydroxyacyl-[acyl-carrier-protein] dehydratase (n-C10:0), EC 4.2.1.59
   (R)-3-Hydroxydecanoyl-[acyl-carrier protein] -> H2O + Trans-Dec-2-enoyl-[acyl-carrier protein]  (cytosol)
   Genes: WP_073436403.1 or WP_073437050.1

15. Enoyl-[acyl-carrier-protein] reductase (NADH) (n-C10:0), EC 2.3.1.-
   H+ + NADH + Trans-Dec-2-enoyl-[acyl-carrier protein] -> Decanoyl-ACP (n-C10:0ACP) + NAD+  (cytosol)
   Genes: WP_073435573.1

16. 3-oxoacyl-[acyl-carrier-protein] synthase (n-C12:0), EC 2.3.1.86
   Decanoyl-ACP (n-C10:0ACP) + H+ + Malonyl-[acyl-carrier protein] -> 3-Oxododecanoyl-[acyl-carrier protein] + Acyl carrier protein + CO2  (cytosol)
   Genes: WP_073433211.1 or WP_073433298.1 or WP_073436303.1 or WP_073436402.1 or WP_073436458.1

17. 3-oxoacyl-[acyl-carrier-protein] reductase (n-C12:0), EC 2.3.1.86
   3-Oxododecanoyl-[acyl-carrier protein] + H+ + NADPH <-> (R)-3-Hydroxydodecanoyl-[acyl-carrier protein] + NADP+  (cytosol)
   Genes: WP_073433297.1 or WP_073434523.1 or WP_073435060.1 or WP_073436393.1 or WP_073436960.1

18. 3-hydroxyacyl-[acyl-carrier-protein] dehydratase (n-C12:0), EC 4.2.1.59
   (R)-3-Hydroxydodecanoyl-[acyl-carrier protein] -> H2O + Trans-Dodec-2-enoyl-[acyl-carrier protein]  (cytosol)
   Genes: WP_073436403.1 or WP_073437050.1

19. Enoyl-[acyl-carrier-protein] reductase (NADH) (n-C12:0), EC 2.3.1.-
   H+ + NADH + Trans-Dodec-2-enoyl-[acyl-carrier protein] -> Dodecanoyl-ACP (n-C12:0ACP) + NAD+  (cytosol)
   Genes: WP_073435573.1

20. 3-oxoacyl-[acyl-carrier-protein] synthase (n-C14:0), EC 2.3.1.86
   Dodecanoyl-ACP (n-C12:0ACP) + H+ + Malonyl-[acyl-carrier protein] -> 3-Oxotetradecanoyl-[acyl-carrier protein] + Acyl carrier protein + CO2  (cytosol)
   Genes: WP_073433211.1 or WP_073433298.1 or WP_073436303.1 or WP_073436402.1 or WP_073436458.1

21. 3-oxoacyl-[acyl-carrier-protein] reductase (n-C14:0), EC 2.3.1.86
   3-Oxotetradecanoyl-[acyl-carrier protein] + H+ + NADPH <-> (R)-3-Hydroxytetradecanoyl-[acyl-carrier protein] + NADP+  (cytosol)
   Genes: WP_073433297.1 or WP_073434523.1 or WP_073435060.1 or WP_073436393.1 or WP_073436960.1

22. 3-hydroxyacyl-[acyl-carrier-protein] dehydratase (n-C14:0), EC 4.2.1.59
   (R)-3-Hydroxytetradecanoyl-[acyl-carrier protein] -> H2O + Trans-Tetradec-2-enoyl-[acyl-carrier protein]  (cytosol)
   Genes: WP_073436403.1 or WP_073437050.1

23. Enoyl-[acyl-carrier-protein] reductase (NADH) (n-C14:0), EC 2.3.1.-
   H+ + NADH + Trans-Tetradec-2-enoyl-[acyl-carrier protein] -> Myristoyl-ACP (n-C14:0ACP) + NAD+  (cytosol)
   Genes: WP_073435573.1

24. 3-oxoacyl-[acyl-carrier-protein] synthase (n-C16:0), EC 2.3.1.86
   H+ + Malonyl-[acyl-carrier protein] + Myristoyl-ACP (n-C14:0ACP) -> 3-Oxohexadecanoyl-[acyl-carrier protein] + Acyl carrier protein + CO2  (cytosol)
   Genes: WP_073433211.1 or WP_073433298.1 or WP_073436303.1 or WP_073436402.1 or WP_073436458.1

25. 3-oxoacyl-[acyl-carrier-protein] reductase (n-C16:0), EC 2.3.1.86
   3-Oxohexadecanoyl-[acyl-carrier protein] + H+ + NADPH <-> R-3-hydroxypalmitoyl-[acyl-carrier protein] + NADP+  (cytosol)
   Genes: WP_073433297.1 or WP_073434523.1 or WP_073435060.1 or WP_073436393.1 or WP_073436960.1

26. 3-hydroxyacyl-[acyl-carrier-protein] dehydratase (n-C16:0), EC 4.2.1.59
   R-3-hydroxypalmitoyl-[acyl-carrier protein] -> H2O + Trans-Hexadec-2-enoyl-[acyl-carrier protein]  (cytosol)
   Genes: WP_073436403.1 or WP_073437050.1

27. Enoyl-[acyl-carrier-protein] reductase (NADH) (n-C16:0), EC 1.3.1.9
   H+ + NADH + Trans-Hexadec-2-enoyl-[acyl-carrier protein] -> NAD+ + Palmitoyl-ACP (n-C16:0ACP)  (cytosol)
   Genes: WP_073435573.1

28. 3-oxoacyl-[acyl-carrier-protein] synthase (n-C18:0), EC 2.3.1.41
   H+ + Malonyl-[acyl-carrier protein] + Palmitoyl-ACP (n-C16:0ACP) -> 3-Oxooctadecanoyl-[acyl-carrier protein] + Acyl carrier protein + CO2  (cytosol)
   Genes: WP_073433211.1 or WP_073433298.1 or WP_073436303.1 or WP_073436402.1 or WP_073436458.1

29. 3-oxoacyl-[acyl-carrier-protein] reductase (n-C18:0), EC 1.1.1.100
   3-Oxooctadecanoyl-[acyl-carrier protein] + H+ + NADPH <-> (R)-3-Hydroxyoctadecanoyl-[acyl-carrier protein] + NADP+  (cytosol)
   Genes: WP_073433297.1 or WP_073434523.1 or WP_073435060.1 or WP_073436393.1 or WP_073436960.1

30. 3-hydroxyacyl-[acyl-carrier-protein] dehydratase (n-C18:0), EC 4.2.1.61
   (R)-3-Hydroxyoctadecanoyl-[acyl-carrier protein] -> H2O + Trans-octadec-2-enoyl-[acyl-carrier protein]  (cytosol)
   Genes: WP_073436403.1 or WP_073437050.1

31. Enoyl-[acyl-carrier-protein] reductase (NADH) (n-C18:0), EC 1.3.1.9
   H+ + NADH + Trans-octadec-2-enoyl-[acyl-carrier protein] -> NAD+ + Octadecanoyl-ACP (n-C18:0ACP)  (cytosol)
   Genes: WP_073435573.1

32. Acyl-[acyl-carrier-protein] synthetase (n-C14:0), EC 6.2.1.20
   Acyl carrier protein + ATP + Tetradecanoate (n-C14:0) -> AMP + Myristoyl-ACP (n-C14:0ACP) + Diphosphate  (cytosol)
   Genes: WP_084541830.1 or WP_084541892.1 or WP_084542022.1 or (WP_008956801.1 and WP_084542022.1)

33. Fatty-acyl-ACP hydrolase, EC 3.1.2.14
   H2O + Myristoyl-ACP (n-C14:0ACP) -> Acyl carrier protein + H+ + Tetradecanoate (n-C14:0)  (cytosol)
   Genes: WP_073436247.1

34. Acyl-[acyl-carrier-protein] synthetase  (n-C14:1), EC 6.2.1.20
   Acyl carrier protein + ATP + Tetradecenoate (n-C14:1) -> AMP + Diphosphate + Cis-tetradec-7-enoyl-[acyl-carrier protein] (n-C14:1)  (cytosol)
   Genes: WP_084541830.1 or WP_084541892.1 or WP_084542022.1 or (WP_008956801.1 and WP_084542022.1)

35. 3-oxoacyl-[acyl-carrier-protein] synthase (n-C16:1), EC 2.3.1.41
   H+ + Malonyl-[acyl-carrier protein] + Cis-tetradec-7-enoyl-[acyl-carrier protein] (n-C14:1) -> 3-oxo-cis-palm-9-eoyl-[acyl-carrier protein] + Acyl carrier protein + CO2  (cytosol)
   Genes: WP_073433211.1 or WP_073436303.1 or WP_073436402.1 or WP_073436458.1

36. 3-oxoacyl-[acyl-carrier-protein] reductase (n-C16:1), EC 1.1.1.100
   3-oxo-cis-palm-9-eoyl-[acyl-carrier protein] + H+ + NADPH -> (R)-3-hydroxy-cis-palm-9-eoyl-[acyl-carrier protein] + NADP+  (cytosol)
   Genes: WP_073433297.1 or WP_073434523.1 or WP_073435060.1 or WP_073436393.1 or WP_073436960.1

37. 3-hydroxyacyl-[acyl-carrier-protein] dehydratase (n-C16:1), EC 4.2.1.61
   (R)-3-hydroxy-cis-palm-9-eoyl-[acyl-carrier protein] -> H2O + Trans-3-cis-9-palmitoleoyl-[acyl-carrier protein]  (cytosol)
   Genes: WP_073436403.1 or WP_073437050.1

38. Enoyl-[acyl-carrier-protein] reductase (NADH) (n-C16:1), EC 1.3.1.9
   H+ + NADH + Trans-3-cis-9-palmitoleoyl-[acyl-carrier protein] -> Cis-hexadec-9-enoyl-[acyl-carrier protein] (n-C16:1) + NAD+  (cytosol)
   Genes: WP_073435573.1

39. 3-oxoacyl-[acyl-carrier-protein] synthase (n-C18:1), EC 2.3.1.179
   H+ + Cis-hexadec-9-enoyl-[acyl-carrier protein] (n-C16:1) + Malonyl-[acyl-carrier protein] -> 3-oxo-cis-vacc-11-enoyl-[acyl-carrier protein] + Acyl carrier protein + CO2  (cytosol)
   Genes: WP_073433211.1 or WP_073433298.1 or WP_073436303.1 or WP_073436402.1 or WP_073436458.1

40. 3-oxoacyl-[acyl-carrier-protein] reductase (n-C18:1), EC 1.1.1.100
   3-oxo-cis-vacc-11-enoyl-[acyl-carrier protein] + H+ + NADPH -> (R)-3-hydroxy-cis-vacc-11-enoyl-[acyl-carrier protein] + NADP+  (cytosol)
   Genes: WP_073433297.1 or WP_073434523.1 or WP_073435060.1 or WP_073436393.1 or WP_073436960.1

41. 3-hydroxyacyl-[acyl-carrier-protein] dehydratase (n-C18:1), EC 4.2.1.61
   (R)-3-hydroxy-cis-vacc-11-enoyl-[acyl-carrier protein] -> H2O + Trans-3-cis-11-vacceoyl-[acyl-carrier protein]  (cytosol)
   Genes: WP_073436403.1 or WP_073437050.1

42. Enoyl-[acyl-carrier-protein] reductase (NADH) (n-C18:1), EC 1.3.1.9
   H+ + NADH + Trans-3-cis-11-vacceoyl-[acyl-carrier protein] -> NAD+ + Cis-octadec-11-enoyl-[acyl-carrier protein] (n-C18:1)  (cytosol)
   Genes: WP_073435573.1

43. Acyl-[acyl-carrier-protein] synthetase  (n-C16:0), EC 6.2.1.20
   Acyl carrier protein + ATP + Hexadecanoate (n-C16:0) -> AMP + Palmitoyl-ACP (n-C16:0ACP) + Diphosphate  (cytosol)
   Genes: WP_084541830.1 or WP_084541892.1 or WP_084542022.1 or (WP_008956801.1 and WP_084542022.1)

44. Fatty-acyl-ACP hydrolase, EC 3.1.2.14
   H2O + Palmitoyl-ACP (n-C16:0ACP) -> Acyl carrier protein + H+ + Hexadecanoate (n-C16:0)  (cytosol)
   Genes: WP_073436247.1

45. Acyl-[acyl-carrier-protein] synthetase  (n-C16:1)
   Acyl carrier protein + ATP + Hexadecenoate (n-C16:1) -> AMP + Cis-hexadec-9-enoyl-[acyl-carrier protein] (n-C16:1) + Diphosphate  (cytosol)
   Genes: WP_084541830.1 or WP_084541892.1 or WP_084542022.1 or (WP_008956801.1 and WP_084542022.1)

46. Fatty-acyl-ACP hydrolase, EC 3.1.2.14
   H2O + Cis-hexadec-9-enoyl-[acyl-carrier protein] (n-C16:1) -> Acyl carrier protein + H+ + Hexadecenoate (n-C16:1)  (cytosol)
   Genes: WP_073436247.1

47. Acyl-[acyl-carrier-protein] synthetase  (n-C18:1)
   Acyl carrier protein + ATP + Octadecenoate (n-C18:1) -> AMP + Cis-octadec-11-enoyl-[acyl-carrier protein] (n-C18:1) + Diphosphate  (cytosol)
   Genes: WP_084541830.1 or WP_084541892.1 or WP_084542022.1 or (WP_008956801.1 and WP_084542022.1)

48. Acyl-[acyl-carrier-protein] synthetase  (n-C18:0), EC 6.2.1.20
   Acyl carrier protein + ATP + Octadecanoate (n-C18:0) -> AMP + Octadecanoyl-ACP (n-C18:0ACP) + Diphosphate  (cytosol)
   Genes: WP_084541830.1 or WP_084541892.1 or (WP_008956801.1 and WP_084542022.1)

49. Acyl-[acyl-carrier-protein] synthetase  (n-C12:0), EC 6.2.1.
   Acyl carrier protein + ATP + Dodecanoate (n-C12:0) -> AMP + Dodecanoyl-ACP (n-C12:0ACP) + Diphosphate  (cytosol)
   Genes: WP_084541830.1 or WP_084541892.1 or (WP_008956801.1 and WP_084542022.1)

50. Fatty-acyl-ACP hydrolase, EC 3.1.2.21
   Dodecanoyl-ACP (n-C12:0ACP) + H2O -> Acyl carrier protein + Dodecanoate (n-C12:0) + H+  (cytosol)
   Genes: WP_073436247.1

51. Acyl-[acyl-carrier-protein] synthetase  (n-C10:0), EC 6.2.1.20
   Acyl carrier protein + ATP + Decanoate (n-C10:0) -> AMP + Decanoyl-ACP (n-C10:0ACP) + Diphosphate  (cytosol)
   Genes: WP_084541830.1 or WP_084541892.1 or (WP_008956801.1 and WP_084542022.1)

52. Fatty-acyl-ACP hydrolase, EC 3.1.2.21
   Decanoyl-ACP (n-C10:0ACP) + H2O -> Acyl carrier protein + Decanoate (n-C10:0) + H+  (cytosol)
   Genes: WP_073436247.1

53. Acyl-[acyl-carrier-protein] synthetase  (n-C8:0), EC 6.2.1.
   Acyl carrier protein + ATP + Octanoate (n-C8:0) -> AMP + Octanoyl-ACP (n-C8:0ACP) + Diphosphate  (cytosol)
   Genes: WP_084541830.1 or WP_084541892.1 or (WP_008956801.1 and WP_084542022.1)

54. Fatty-acyl-ACP hydrolase, EC 3.1.2.21
   H2O + Octanoyl-ACP (n-C8:0ACP) -> Acyl carrier protein + H+ + Octanoate (n-C8:0)  (cytosol)
   Genes: WP_073436247.1

55. Fatty-acyl-ACP hydrolase, EC 3.1.2.14
   H2O + Cis-tetradec-7-enoyl-[acyl-carrier protein] (n-C14:1) -> Acyl carrier protein + H+ + Tetradecenoate (n-C14:1)  (cytosol)
   Genes: WP_073436247.1

56. Trans-2-decenoyl-ACP isomerase
   Trans-Dec-2-enoyl-[acyl-carrier protein] <-> Cis-dec-3-enoyl-[acyl-carrier protein] (n-C10:1)  (cytosol)
   Genes: WP_073436403.1

57. 3-oxoacyl-[acyl-carrier-protein] synthase (n-C12:1), EC 2.3.1.41
   Cis-dec-3-enoyl-[acyl-carrier protein] (n-C10:1) + H+ + Malonyl-[acyl-carrier protein] -> 3-oxo-cis-dodec-5-enoyl-[acyl-carrier protein] + Acyl carrier protein + CO2  (cytosol)
   Genes: WP_073433211.1 or WP_073436303.1 or WP_073436402.1 or WP_073436458.1

58. 3-oxoacyl-[acyl-carrier-protein] reductase (n-C12:1), EC 1.1.1.100
   3-oxo-cis-dodec-5-enoyl-[acyl-carrier protein] + H+ + NADPH -> (R)-3-hydroxy-cis-dodec-5-enoyl-[acyl-carrier protein] + NADP+  (cytosol)
   Genes: WP_073433297.1 or WP_073434523.1 or WP_073435060.1 or WP_073436393.1 or WP_073436960.1

59. 3-hydroxyacyl-[acyl-carrier-protein] dehydratase (n-C12:1), EC 4.2.1.61
   (R)-3-hydroxy-cis-dodec-5-enoyl-[acyl-carrier protein] -> H2O + Trans-3-cis-5-dodecenoyl-[acyl-carrier protein]  (cytosol)
   Genes: WP_073436403.1 or WP_073437050.1

60. Enoyl-[acyl-carrier-protein] reductase (NADH) (n-C12:1), EC 1.3.1.9
   H+ + NADH + Trans-3-cis-5-dodecenoyl-[acyl-carrier protein] -> Cis-dodec-5-enoyl-[acyl-carrier protein] (n-C12:1) + NAD+  (cytosol)
   Genes: WP_073435573.1

61. 3-oxoacyl-[acyl-carrier-protein] synthase (n-C14:1), EC 2.3.1.41
   Cis-dodec-5-enoyl-[acyl-carrier protein] (n-C12:1) + H+ + Malonyl-[acyl-carrier protein] -> 3-oxo-cis-myristol-7-eoyl-[acyl-carrier protein] + Acyl carrier protein + CO2  (cytosol)
   Genes: WP_073433211.1 or WP_073436303.1 or WP_073436402.1 or WP_073436458.1

62. 3-oxoacyl-[acyl-carrier-protein] reductase (n-C14:1), EC 1.1.1.100
   3-oxo-cis-myristol-7-eoyl-[acyl-carrier protein] + H+ + NADPH -> (R)-3-hydroxy-cis-myristol-7-eoyl-[acyl-carrier protein] + NADP+  (cytosol)
   Genes: WP_073433297.1 or WP_073434523.1 or WP_073435060.1 or WP_073436393.1 or WP_073436960.1

63. 3-hydroxyacyl-[acyl-carrier-protein] dehydratase (n-C14:1), EC 4.2.1.61
   (R)-3-hydroxy-cis-myristol-7-eoyl-[acyl-carrier protein] -> H2O + Trans-3-cis-7-myristoleoyl-[acyl-carrier protein]  (cytosol)
   Genes: WP_073436403.1 or WP_073437050.1

64. Enoyl-[acyl-carrier-protein] reductase (NADH) (n-C14:1), EC 1.3.1.9
   H+ + NADH + Trans-3-cis-7-myristoleoyl-[acyl-carrier protein] -> NAD+ + Cis-tetradec-7-enoyl-[acyl-carrier protein] (n-C14:1)  (cytosol)
   Genes: WP_073435573.1

65. D-alanine-D-alanine ligase (reversible), EC 6.3.2.4
   2 D-Alanine + ATP <-> ADP + D-Alanyl-D-alanine + H+ + Phosphate  (cytosol)
   Genes: WP_073433747.1

66. UDP-N-acetylmuramoyl-L-alanyl-D-glutamyl-meso-2,6-diaminopimeloyl-D-alanyl-D-alanine synthetase, EC 6.3.2.10
   D-Alanyl-D-alanine + ATP + UDP-N-acetylmuramoyl-L-alanyl-D-gamma-glutamyl-meso-2,6-diaminopimelate -> ADP + H+ + Phosphate + UDP-N-acetylmuramoyl-L-alanyl-D-glutamyl-meso-2,6-diaminopimeloyl-D-alanyl-D-alanine  (cytosol)
   Genes: WP_073433267.1

67. Phospho-N-acetylmuramoyl-pentapeptide-transferase (meso-2,6-diaminopimelate), EC 2.7.8.13
   Undecaprenyl phosphate + UDP-N-acetylmuramoyl-L-alanyl-D-glutamyl-meso-2,6-diaminopimeloyl-D-alanyl-D-alanine -> Undecaprenyl-diphospho-N-acetylmuramoyl-L-alanyl-D-glutamyl-meso-2,6-diaminopimeloyl-D-alanyl-D-alanine + UMP  (cytosol)
   Genes: WP_073433268.1

68. UDP-N-acetylglucosamine-N-acetylmuramyl-(pentapeptide)pyrophosphoryl-undecaprenol N-acetylglucosamine transferase, EC 2.4.1.227
   UDP-N-acetyl-D-glucosamine + Undecaprenyl-diphospho-N-acetylmuramoyl-L-alanyl-D-glutamyl-meso-2,6-diaminopimeloyl-D-alanyl-D-alanine -> H+ + Undecaprenyl-diphospho-N-acetylmuramoyl-(N-acetylglucosamine)-L-ala-D-glu-meso-2,6-diaminopimeloyl-D-ala-D-ala + UDP  (cytosol)
   Genes: WP_073433746.1

69. Ethanolamine ammonia-lyase, EC 4.3.1.7
   Ethanolamine -> Acetaldehyde + Ammonium  (cytosol)

70. Fatty-acid-CoA ligase (decanoate transport via vectoral Co-A coupling)
   ATP [cytosol] + CoA [cytosol] + Decanoate (n-C10:0) [periplasm] + H+ [periplasm] -> AMP [cytosol] + Decanoyl-CoA (n-C10:0CoA) [cytosol] + H+ [cytosol] + Diphosphate [cytosol]
   Genes: WP_073433210.1 or WP_073433222.1 or WP_073436284.1 or WP_073437275.1

71. Fatty-acid-CoA thioesterase (decanoate), EC 3.1.2.2
   Decanoyl-CoA (n-C10:0CoA) + H2O -> CoA + Decanoate (n-C10:0) + H+  (cytosol)
   Genes: WP_073435555.1

72. Fatty-acid-CoA ligase (dodecanoate transport via vectoral Co-A coupling)
   ATP [cytosol] + CoA [cytosol] + Dodecanoate (n-C12:0) [periplasm] + H+ [periplasm] -> AMP [cytosol] + Dodecanoyl-CoA (n-C12:0CoA) [cytosol] + H+ [cytosol] + Diphosphate [cytosol]
   Genes: WP_073433210.1 or WP_073433222.1 or WP_073436284.1 or WP_073437275.1

73. Fatty-acid-CoA thioesterase (dodecanoate), EC 3.1.2.2
   Dodecanoyl-CoA (n-C12:0CoA) + H2O -> CoA + Dodecanoate (n-C12:0) + H+  (cytosol)
   Genes: WP_073435555.1

74. Fatty-acid-CoA ligase (tetradecanoate transport via vectoral Co-A coupling)
   ATP [cytosol] + CoA [cytosol] + H+ [periplasm] + Tetradecanoate (n-C14:0) [periplasm] -> AMP [cytosol] + H+ [cytosol] + Diphosphate [cytosol] + Tetradecanoyl-CoA (n-C14:0CoA) [cytosol]
   Genes: WP_073433210.1 or WP_073433222.1 or WP_073436284.1 or WP_073437275.1

75. Fatty-acid-CoA thioesterase (tetradecanoate), EC 3.1.2.2
   H2O + Tetradecanoyl-CoA (n-C14:0CoA) -> CoA + H+ + Tetradecanoate (n-C14:0)  (cytosol)
   Genes: WP_073434448.1 or WP_073435555.1

76. Fatty-acid-CoA ligase (tetradecenoate transport via vectoral Co-A coupling)
   ATP [cytosol] + CoA [cytosol] + H+ [periplasm] + Tetradecenoate (n-C14:1) [periplasm] -> AMP [cytosol] + H+ [cytosol] + Diphosphate [cytosol] + Tetradecenoyl-CoA (n-C14:1CoA) [cytosol]
   Genes: WP_073433210.1 or WP_073436284.1 or WP_073437275.1

77. Fatty-acid-CoA thioesterase (tetradecenoate)
   H2O + Tetradecenoyl-CoA (n-C14:1CoA) -> CoA + H+ + Tetradecenoate (n-C14:1)  (cytosol)
   Genes: WP_073435555.1

78. Fatty-acid-CoA ligase (hexadecanoate transport via vectoral Co-A coupling)
   ATP [cytosol] + CoA [cytosol] + H+ [periplasm] + Hexadecanoate (n-C16:0) [periplasm] -> AMP [cytosol] + H+ [cytosol] + Palmitoyl-CoA (n-C16:0CoA) [cytosol] + Diphosphate [cytosol]
   Genes: WP_073433210.1 or WP_073433222.1 or WP_073436284.1 or WP_073437275.1

79. Fatty-acid-CoA thioesterase (hexadecanoate), EC 3.1.2.22
   H2O + Palmitoyl-CoA (n-C16:0CoA) -> CoA + H+ + Hexadecanoate (n-C16:0)  (cytosol)
   Genes: WP_073434448.1 or WP_073435555.1

80. Fatty-acid-CoA ligase (hexadecenoate transport via vectoral Co-A coupling)
   ATP [cytosol] + CoA [cytosol] + H+ [periplasm] + Hexadecenoate (n-C16:1) [periplasm] -> AMP [cytosol] + H+ [cytosol] + Hexadecenoyl-CoA (n-C16:1CoA) [cytosol] + Diphosphate [cytosol]
   Genes: WP_073433210.1 or WP_073436284.1 or WP_073437275.1

81. Fatty-acid-CoA thioesterase (hexadecenoate)
   H2O + Hexadecenoyl-CoA (n-C16:1CoA) -> CoA + H+ + Hexadecenoate (n-C16:1)  (cytosol)
   Genes: WP_073434448.1 or WP_073435555.1

82. Fatty-acid-CoA ligase (octadecanoate transport via vectoral Co-A coupling)
   ATP [cytosol] + CoA [cytosol] + H+ [periplasm] + Octadecanoate (n-C18:0) [periplasm] -> AMP [cytosol] + H+ [cytosol] + Diphosphate [cytosol] + Stearoyl-CoA (n-C18:0CoA) [cytosol]
   Genes: WP_073433210.1 or WP_073436284.1 or WP_073437275.1

83. Fatty-acid-CoA thioesterase (octadecanoate), EC 3.1.2.2
   H2O + Stearoyl-CoA (n-C18:0CoA) -> CoA + H+ + Octadecanoate (n-C18:0)  (cytosol)
   Genes: WP_073435555.1

84. Fatty-acid-CoA ligase (octadecenoate transport via vectoral Co-A coupling)
   ATP [cytosol] + CoA [cytosol] + H+ [periplasm] + Octadecenoate (n-C18:1) [periplasm] -> AMP [cytosol] + H+ [cytosol] + Octadecenoyl-CoA (n-C18:1CoA) [cytosol] + Diphosphate [cytosol]
   Genes: WP_073433210.1 or WP_073436284.1 or WP_073437275.1

85. Fatty-acid-CoA thioesterase (octadecenoate)
   H2O + Octadecenoyl-CoA (n-C18:1CoA) -> CoA + H+ + Octadecenoate (n-C18:1)  (cytosol)
   Genes: WP_073435555.1

86. Fatty-acid-CoA ligase (hexanoate transport via vectoral Co-A coupling)
   ATP [cytosol] + CoA [cytosol] + H+ [periplasm] + Hexanoate (n-C6:0) [periplasm] -> AMP [cytosol] + H+ [cytosol] + Hexanoyl-CoA (n-C6:0CoA) [cytosol] + Diphosphate [cytosol]
   Genes: WP_073433210.1 or WP_073433222.1 or WP_073436284.1 or WP_073437275.1

87. Fatty-acid-CoA thioesterase (hexanoate)
   H2O + Hexanoyl-CoA (n-C6:0CoA) -> CoA + H+ + Hexanoate (n-C6:0)  (cytosol)
   Genes: WP_073435555.1

88. Fatty-acid-CoA ligase (octanoate transport via vectoral Co-A coupling)
   ATP [cytosol] + CoA [cytosol] + H+ [periplasm] + Octanoate (n-C8:0) [periplasm] -> AMP [cytosol] + H+ [cytosol] + Octanoyl-CoA (n-C8:0CoA) [cytosol] + Diphosphate [cytosol]
   Genes: WP_073433210.1 or WP_073433222.1 or WP_073436284.1 or WP_073437275.1

89. Fatty-acid-CoA thioesterase (octanoate)
   H2O + Octanoyl-CoA (n-C8:0CoA) -> CoA + H+ + Octanoate (n-C8:0)  (cytosol)
   Genes: WP_073435555.1

90. Glucosamine-1-phosphate N-acetyltransferase, EC 2.3.1.157
   Acetyl-CoA + D-Glucosamine 1-phosphate -> N-Acetyl-D-glucosamine 1-phosphate + CoA + H+  (cytosol)
   Genes: WP_073435007.1 or WP_073435345.1

91. UDP-N-acetylglucosamine diphosphorylase, EC 2.7.7.23
   N-Acetyl-D-glucosamine 1-phosphate + H+ + UTP -> Diphosphate + UDP-N-acetyl-D-glucosamine  (cytosol)
   Genes: WP_073435007.1 or WP_073435345.1

92. UDP-N-acetylglucosamine 1-carboxyvinyltransferase, EC 2.5.1.7
   Phosphoenolpyruvate + UDP-N-acetyl-D-glucosamine -> Phosphate + UDP-N-acetyl-3-O-(1-carboxyvinyl)-D-glucosamine  (cytosol)
   Genes: WP_073433246.1

93. UDP-N-acetylenolpyruvoylglucosamine reductase, EC 1.3.1.98
   H+ + NADPH + UDP-N-acetyl-3-O-(1-carboxyvinyl)-D-glucosamine -> NADP+ + UDP-N-acetylmuramate  (cytosol)
   Genes: WP_073433287.1

94. UDP-N-acetylmuramoyl-L-alanine synthetase, EC 6.3.2.8
   L-Alanine + ATP + UDP-N-acetylmuramate -> ADP + H+ + Phosphate + UDP-N-acetylmuramoyl-L-alanine  (cytosol)
   Genes: WP_073433745.1

95. UDP-N-acetylmuramoyl-L-alanyl-D-glutamate synthetase, EC 6.3.2.9
   ATP + D-Glutamate + UDP-N-acetylmuramoyl-L-alanine -> ADP + H+ + Phosphate + UDP-N-acetylmuramoyl-L-alanyl-D-glutamate  (cytosol)
   Genes: WP_073433269.1

96. UDP-N-acetylmuramoyl-L-alanyl-D-glutamyl-meso-2,6-diaminopimelate synthetase, EC 6.3.2.13
   Meso-2,6-Diaminoheptanedioate + ATP + UDP-N-acetylmuramoyl-L-alanyl-D-glutamate -> ADP + H+ + Phosphate + UDP-N-acetylmuramoyl-L-alanyl-D-gamma-glutamyl-meso-2,6-diaminopimelate  (cytosol)
   Genes: WP_073433744.1

97. Glucose-1-phosphate thymidylyltransferase, EC 2.7.7.24
   DTTP + D-Glucose 1-phosphate + H+ -> DTDPglucose + Diphosphate  (cytosol)
   Genes: WP_073436011.1

98. DTDPglucose 4,6-dehydratase, EC 4.2.1.46
   DTDPglucose -> DTDP-4-dehydro-6-deoxy-D-glucose + H2O  (cytosol)
   Genes: WP_073433698.1 or WP_073436009.1

99. DTDP-4-dehydrorhamnose 3,5-epimerase, EC 5.1.3.13
   DTDP-4-dehydro-6-deoxy-D-glucose -> DTDP-4-dehydro-6-deoxy-L-mannose  (cytosol)
   Genes: WP_073436013.1

100. DTDP-4-dehydrorhamnose reductase, EC 1.1.1.133
   DTDP-4-dehydro-6-deoxy-L-mannose + H+ + NADPH -> DTDP-L-rhamnose + NADP+  (cytosol)
   Genes: WP_073436010.1

101. UTP-glucose-1-phosphate uridylyltransferase (irreversible), EC 2.7.7.9
   D-Glucose 1-phosphate + H+ + UTP -> Diphosphate + UDPglucose  (cytosol)
   Genes: WP_073433678.1

102. UDPglucose 6-dehydrogenase, EC 1.1.1.22
   H2O + 2 NAD+ + UDPglucose -> 3 H+ + 2 NADH + UDP-D-glucuronate  (cytosol)
   Genes: WP_073433679.1 or WP_073436922.1

103. Glutamine-fructose-6-phosphate transaminase, EC 2.6.1.16
   D-Fructose 6-phosphate + L-Glutamine -> D-Glucosamine 6-phosphate + L-Glutamate  (cytosol)
   Genes: WP_073435344.1 or WP_073437194.1

104. Phosphoglucosamine mutase, EC 5.4.2.10
   D-Glucosamine 1-phosphate <-> D-Glucosamine 6-phosphate  (cytosol)
   Genes: WP_073436124.1 or WP_073436597.1

105. Glutamate racemase, EC 5.1.1.3
   D-Glutamate <-> L-Glutamate  (cytosol)
   Genes: WP_073433017.1

106. Murein D,D-carboxypeptidase (murein5px4p) (periplasm), EC 3.4.16.4
   H2O + Two disacharide linked murein units, pentapeptide crosslinked tetrapeptide (A2pm->D-ala) (middle of chain) -> D-Alanine + Two disacharide linked murein units, tetrapeptide corsslinked tetrapeptide (A2pm->D-ala) (middle of chain)  (extracellular space)
   Genes: WP_084541878.1

107. Murein D,D-carboxypeptidase (murein5px4px4p) (periplasm), EC 3.4.16.4
   H2O + Three disacharide linked murein units (pentapeptide crosslinked tetrapeptide (A2pm->D-ala) tetrapeptide corsslinked tetrapeptide (A2pm->D-ala)) (middle of chain) -> D-Alanine + Three disacharide linked murein units (tetrapeptide crosslinked tetrapeptide (A2pm->D-ala) & tetrapeptide corsslinked tetrapeptide (A2pm->D-ala)) (middle of chain)  (extracellular space)
   Genes: WP_084541878.1

108. Murein D,D-carboxypeptidase (murein5p5p) (periplasm), EC 3.4.16.4
   H2O + Two linked disacharide pentapeptide murein units (uncrosslinked, middle of chain) -> D-Alanine + Two linked disacharide pentapeptide and tetrapeptide murein units (uncrosslinked, middle of chain)  (extracellular space)
   Genes: WP_084541878.1

109. Murein D,D-carboxypeptidase (murein5p4p) (periplasm), EC 3.4.16.4
   H2O + Two linked disacharide pentapeptide and tetrapeptide murein units (uncrosslinked, middle of chain) -> D-Alanine + Two linked disacharide tetrapeptide murein units (uncrosslinked, middle of chain)  (extracellular space)
   Genes: WP_084541878.1

110. Murein D,D-carboxypeptidase (murein5p3p) (periplasm), EC 3.4.16.4
   H2O + Two linked disacharide pentapeptide and tripeptide murein units (uncrosslinked, middle of chain) -> D-Alanine + Two linked disacharide tetrapeptide and tripeptide murein units (uncrosslinked, middle of chain)  (extracellular space)
   Genes: WP_084541878.1

111. Myo-inositol 1-phosphatase, EC 3.1.3.25
   H2O + 1D-myo-Inositol 1-phosphate -> Myo-Inositol + Phosphate  (cytosol)
   Genes: WP_073433799.1

112. Undecaprenyl-diphosphatase
   H2O + Undecaprenyl diphosphate -> H+ + Phosphate + Undecaprenyl phosphate  (cytosol)
   Genes: WP_073435347.1 or WP_073435705.1

113. Undecaprenyl-diphosphatase (periplasm)
   H2O + Undecaprenyl diphosphate -> H+ + Phosphate + Undecaprenyl phosphate  (extracellular space)
   Genes: WP_073435347.1

Genes: WP_073436403.1, WP_073437050.1, WP_073433297.1, WP_073434523.1, WP_073435060.1, WP_073436393.1, WP_073436960.1, WP_073433211.1, WP_073433298.1, WP_073436303.1, WP_073436402.1, WP_073436458.1, WP_084541830.1, WP_084541892.1, WP_084542022.1, WP_008956801.1, WP_073433747.1, WP_073435573.1, WP_073436247.1, WP_073435555.1, WP_073434448.1, WP_073433210.1, WP_073433222.1, WP_073436284.1, WP_073437275.1, WP_073435007.1, WP_073435345.1, WP_073436011.1, WP_073433678.1, WP_073435344.1, WP_073437194.1, WP_073433017.1, WP_084541878.1, WP_073433799.1, WP_073433268.1, WP_073436124.1, WP_073436597.1, WP_073436013.1, WP_073436010.1, WP_073433698.1, WP_073436009.1, WP_073433744.1, WP_073433246.1, WP_073433746.1, WP_073433269.1, WP_073433745.1, WP_073433287.1, WP_073435347.1, WP_073435705.1, WP_073433679.1, WP_073436922.1, WP_073433267.1